Aminosugar metabolism in Paenibacillus antibioticophila GD11
Subsystem of AGORA2 Paenibacillus antibioticophila GD11, a genome-scale metabolic model of Paenibacillus antibioticophila GD11, version 2.01. It holds 16 reactions and 23 genes.
Reactions are grouped by the subsystem they have in other AGORA2 strains.

- N,N-diacetylchitobiose + H2O <-> 2 N-acetyl-D-glucosamine in the cytoplasm. Hexosaminidase (EC 3.2.1.52), encoded by TX85_RS10885 or TX85_RS14795 or TX85_RS08545 or TX85_RS24535 or TX85_RS01585 or TX85_RS21180. MetaNetX MNXR5635.
- N-acetyl-D-glucosamine <-> N-acetyl-D-mannosamine in the cytoplasm. N-Acetylglucosamine 2-Epimerase (EC 5.1.3.8), encoded by TX85_RS14495. KEGG R01207; MetaNetX MNXR95247.
- N-acetyl-D-mannosamine + ATP -> N-acetyl-D-mannosamine 6-phosphate(2-) + ADP + H+ in the cytoplasm. N-Acetyl-D-Mannosamine Kinase (EC 2.7.1.60), encoded by TX85_RS16950. Rhea 25256; KEGG R02705; MetaNetX MNXR95805.
- N-acetyl-D-mannosamine 6-phosphate(2-) <-> N-acetyl-D-glucosamine 6-phosphate(2-) in the cytoplasm. N-acetylmannosamine 6-phosphate epimerase (EC 5.1.3.9), encoded by TX85_RS16955. MetaNetX MNXR81674.
- N-acetyl-D-glucosamine 6-phosphate(2-) + H2O -> Acetate + D-Glucosamine 6-phosphate in the cytoplasm. N-Acetylglucosamine-6-Phosphate Deacetylase (EC 3.5.1.25), encoded by TX85_RS20810. Rhea 22939; KEGG R02059; MetaNetX MNXR95528.
- D-Glucosamine 6-phosphate + H2O -> D-Fructose 6-phosphate + Ammonium in the cytoplasm. Glucosamine-6-Phosphate Deaminase (EC 3.5.99.6), encoded by TX85_RS20805. Rhea 12175; KEGG R00765; MetaNetX MNXR99905.
- D-Fructose 6-phosphate + L-glutamine -> D-Glucosamine 6-phosphate + L-glutamate in the cytoplasm. Glutamine-Fructose-6-Phosphate Transaminase (EC 2.6.1.16), encoded by TX85_RS24030. MetaNetX MNXR100107.
- H2O + UDP-N-acetyl-alpha-D-glucosamine(2-) <-> N-acetyl-D-mannosamine + H+ + UDP in the cytoplasm. UDP-N-acetyl-D-glucosamine 2-epimerase (Hydrolysis) (EC 3.2.1.183, 5.1.3.14, 5.1.3.7), encoded by TX85_RS17915. KEGG R00414; MetaNetX MNXR105025.
- CDPglucose -> CDP-4-dehydro-6-deoxy-D-glucose + H2O in the cytoplasm. CDPglucose 4,6-hydro-lyase (EC 4.2.1.45), encoded by TX85_RS20895. MetaNetX MNXR15051.
- N-acetylneuraminate + CTP -> CMP-N-acetyl-beta-neuraminate(2-) + Diphosphate in the cytoplasm. CMP Sialic Acid Synthase (EC 2.7.7.43), encoded by TX85_RS08460. MetaNetX MNXR68555.
- N-Acetyl-D-glucosamine 1-phosphate + H+ + UTP -> Diphosphate + UDP-N-acetyl-alpha-D-glucosamine(2-) in the cytoplasm. UDP-N-Acetylglucosamine Diphosphorylase (EC 2.7.7.23), encoded by TX85_RS24780 and TX85_RS24780. MetaNetX MNXR105033.
- UDP-N-acetyl-alpha-D-glucosamine(2-) <-> UDP-N-acetyl-D-mannosamine in the cytoplasm. UDP-N-acetylglucosamine 2-epimerase (EC 5.1.3.14), encoded by TX85_RS17915. MetaNetX MNXR55976.
- UDP-N-acetyl-D-mannosamine + Undecaprenyl diphospho N-acetyl-glucosamine <-> N-Acetyl-beta-D-mannosaminyl-1,4-N-acetyl-D- glucosaminyldiphosphoundecaprenol + H+ + UDP in the cytoplasm. beta-1,4-N-acetylmannosaminyltransferase (EC 2.4.1.187), encoded by TX85_RS17795. MetaNetX MNXR71097.
- UDP-N-acetyl-alpha-D-glucosamine(2-) <-> UDP-N-acetyl-D-galactosamine(2-) in the cytoplasm. UDP-N-Acetylglucosamine 4-Epimerase (EC 5.1.3.7), encoded by TX85_RS13470 or TX85_RS20870. MetaNetX MNXR55978.
- Phosphoenolpyruvate + UDP-N-acetyl-alpha-D-glucosamine(2-) <-> phosphate + UDP-N-acetyl-3-O-(1-carboxyvinyl)-D-glucosamine in the cytoplasm. UDP-N-acetylglucosamine 1-carboxyvinyltransferase (EC 2.5.1.7), encoded by TX85_RS25100 or TX85_RS11725 or TX85_RS17855. MetaNetX MNXR55980.
- UDP-D-galactose(2-) -> UDP-D-galacto-1,4-furanose in the cytoplasm. UDPgalactopyranose mutase (EC 5.4.99.9), encoded by TX85_RS23595. MetaNetX MNXR55999.

Genes: TX85_RS14495, TX85_RS20810, TX85_RS10885, TX85_RS14795, TX85_RS08545, TX85_RS24535, TX85_RS01585, TX85_RS21180, TX85_RS16955, TX85_RS16950, TX85_RS20895, TX85_RS08460, TX85_RS20805, TX85_RS24030, TX85_RS17795, TX85_RS17915, TX85_RS13470, TX85_RS20870, TX85_RS25100, TX85_RS11725, TX85_RS17855, TX85_RS24780, TX85_RS23595